EMBL GEMs Nodosilinea nodulosa PCC 7104: PHAs Metabolism
Organism: Nodosilinea nodulosa PCC 7104
4 reactions and 1 gene.
The model file names no subsystems; reactions are grouped by the subsystem or pathway that their identifiers have in BiGG, VMH, KEGG or MetaCyc, so a group may be only a fragment of its pathway.

reaction | equation | compartment | EC | gene rule | PMID
3 Hydroxyacyl ACPCoA Transacylase | (R)-3-Hydroxydodecanoyl-[acyl-carrier protein] + CoA <-> Acyl carrier protein + (R)-3-Hydroxydodecanoyl-CoA | cytosol | - | - | -
3 Hydroxyacyl ACPCoA Transacylase | (R)-3-Hydroxyoctanoyl-[acyl-carrier protein] + CoA <-> Acyl carrier protein + (R)-Hydroxyoctanoyl-CoA | cytosol | - | - | -
3R  3 Hydroxyacyl CoANADP oxidoreductase | 3-Oxooctanoyl-CoA + H+ + NADPH <-> NADP+ + (R)-Hydroxyoctanoyl-CoA | cytosol | 1.1.1.36 | WP_017298760.1 | -
R  Hydroxyacyl CoANADP oxidoreductase | 3-Oxododecanoyl-CoA + H+ + NADPH <-> NADP+ + (R)-3-Hydroxydodecanoyl-CoA | cytosol | - | WP_017298760.1 | -